Organism: Chanos chanos. Proteins placed by automatic annotation (unreviewed entries).

Member: very-long-chain 3-oxoacyl-CoA synthase (EC 2.3.1.199). Genes: elovl2 (A0A6J2UWV1)
  a very-long-chain acyl-CoA + malonyl-CoA + H(+) = a very-long-chain 3-oxoacyl-CoA + CO2 + CoA [RHEA:32727]
Member: very-long-chain 3-oxoacyl-CoA synthase (EC 2.3.1.199). Genes: elovl5 (A0A6J2V3Q6)
  a very-long-chain acyl-CoA + malonyl-CoA + H(+) = a very-long-chain 3-oxoacyl-CoA + CO2 + CoA [RHEA:32727]
  (5Z,8Z,11Z,14Z)-eicosatetraenoyl-CoA + malonyl-CoA + H(+) = (7Z,10Z,13Z,16Z)-3-oxodocosatetraenoyl-CoA + CO2 + CoA [RHEA:36475]
  (9Z)-octadecenoyl-CoA + malonyl-CoA + H(+) = 3-oxo-(11Z)-eicosenoyl-CoA + CO2 + CoA [RHEA:36511]
  (9Z,12Z)-octadecadienoyl-CoA + malonyl-CoA + H(+) = (11Z,14Z)-3-oxoicosa-11,14-dienoyl-CoA + CO2 + CoA [RHEA:36503]
  (9Z,12Z,15Z)-octadecatrienoyl-CoA + malonyl-CoA + H(+) = (11Z,14Z,17Z)-3-oxoeicosatrienoyl-CoA + CO2 + CoA [RHEA:36523]
  (11Z)-octadecenoyl-CoA + malonyl-CoA + H(+) = 3-oxo-(13Z)-eicosenoyl-CoA + CO2 + CoA [RHEA:39679]
  (6Z,9Z,12Z,15Z)-octadecatetraenoyl-CoA + malonyl-CoA + H(+) = 3-oxo-(8Z,11Z,14Z,17Z)-eicosatetraenoyl-CoA + CO2 + CoA [RHEA:35391]
  (9Z)-hexadecenoyl-CoA + malonyl-CoA + H(+) = 3-oxo-(11Z)-octadecenoyl-CoA + CO2 + CoA [RHEA:39675]
  (6Z,9Z,12Z)-octadecatrienoyl-CoA + malonyl-CoA + H(+) = 3-oxo-(8Z,11Z,14Z)-eicosatrienoyl-CoA + CO2 + CoA [RHEA:35379]
Other members. Genes: fads2 (A0A6J2WQP7)

Pathway: polyunsaturated fatty acid biosynthesis (lipid metabolism) in Chanos chanos.
